Siroheme biosynthesis in Longibaculum muris

Class: Porphyrin-containing compound metabolism. Proteins placed by automatic annotation (unreviewed entries).

Sub-pathway: sirohydrochlorin from precorrin-2
Step 1 of 1: precorrin-2 dehydrogenase (EC 1.3.1.76). Genes: EDD60_14111 (A0A4R3YFZ5)
  precorrin-2 + NAD(+) = sirohydrochlorin + NADH + 2 H(+) [RHEA:15613]
